Nitrate reduction (assimilation) in Cudoniella acicularis

Class: Nitrogen metabolism. Proteins placed by automatic annotation (unreviewed entries).

Member: nitrite reductase [NAD(P)H] (EC 1.7.1.4); nitrite reductase (NADH) (EC 1.7.1.15). Genes: G7Y89_g3949 (A0A8H4RQE0), G7Y89_g296 (A0A8H4S056)
  NH4(+) + 3 NAD(+) + 2 H2O = nitrite + 3 NADH + 5 H(+) [RHEA:24628]
  NH4(+) + 3 NADP(+) + 2 H2O = nitrite + 3 NADPH + 5 H(+) [RHEA:24632]
